L-phenylalanine biosynthesis in Pseudomonas taeanensis MS-3

Class: Amino-acid biosynthesis. Proteins placed by automatic annotation (unreviewed entries).

Sub-pathway: phenylpyruvate from prephenate
Step 1 of 1: prephenate dehydratase (EC 4.2.1.51); chorismate mutase (EC 5.4.99.5). Genes: TMS3_0121945 (A0A0A1YFU3)
  prephenate + H(+) = 3-phenylpyruvate + CO2 + H2O [RHEA:21648]
  chorismate = prephenate [RHEA:13897]
